Organism: Marchantia polymorpha subsp. ruderalis. Proteins placed by automatic annotation (unreviewed entries).

Member: alpha-1,3-mannosyl-glycoprotein 2-beta-N-acetylglucosaminyltransferase (EC 2.4.1.101). Genes: AXG93_1793s1110 (A0A176WG32), AXG93_1793s1120 (A0A176WHX7)
  N(4)-(alpha-D-Man-(1->3)-[alpha-D-Man-(1->3)-[alpha-D-Man-(1->6)]-alpha-D-Man-(1->6)]-beta-D-Man-(1->4)-beta-D-GlcNAc-(1->4)-beta-D-GlcNAc)-L-asparaginyl-[protein] (N-glucan mannose isomer 5A1,2) + UDP-N-acetyl-alpha-D-glucosamine = N(4)-{beta-D-GlcNAc-(1->2)-alpha-D-Man-(1->3)-[alpha-D-Man-(1->3)-[alpha-D-Man-(1->6)]-alpha-D-Man-(1->6)]-beta-D-Man-(1->4)-beta-D-GlcNAc-(1->4)-beta-D-GlcNAc}-L-asparaginyl-[protein] + UDP + H(+) [RHEA:11456]
Member: alpha-1,6-mannosyl-glycoprotein 2-beta-N-acetylglucosaminyltransferase (EC 2.4.1.143). Genes: AXG93_2931s1690 (A0A176VVU4)
  an N(4)-{beta-D-GlcNAc-(1->2)-alpha-D-Man-(1->3)-[alpha-D-Man-(1->6)]-beta-D-Man-(1->4)-beta-D-GlcNAc-(1->4)-beta-D-GlcNAc}-L-asparaginyl-[protein] + UDP-N-acetyl-alpha-D-glucosamine = N(4)-{beta-D-GlcNAc-(1->2)-alpha-D-Man-(1->3)-[beta-D-GlcNAc-(1->2)-alpha-D-Man-(1->6)]-beta-D-Man-(1->4)-beta-D-GlcNAc-(1->4)-beta-D-GlcNAc}-L-asparaginyl-[protein] + UDP + H(+) [RHEA:12941]
Member: UDP-N-acetylglucosamine--dolichyl-phosphate N-acetylglucosaminephosphotransferase (EC 2.7.8.15). Genes: AXG93_2997s1240 (A0A176VPX8)
  a di-trans,poly-cis-dolichyl phosphate + UDP-N-acetyl-alpha-D-glucosamine = an N-acetyl-alpha-D-glucosaminyl-diphospho-di-trans,poly-cis-dolichol + UMP [RHEA:13289]
Member: dolichyl-phosphate beta-D-mannosyltransferase (EC 2.4.1.83). Genes: AXG93_2956s1280 (A0A176WDS1)
  a di-trans,poly-cis-dolichyl phosphate + GDP-alpha-D-mannose = a di-trans,poly-cis-dolichyl beta-D-mannosyl phosphate + GDP [RHEA:21184]
Member: dolichyl-diphosphooligosaccharide--protein glycotransferase (EC 2.4.99.18). Genes: AXG93_684s1170 (A0A176W6Z1)
  a di-trans,poly-cis-dolichyl diphosphooligosaccharide + L-asparaginyl-[protein] = N(4)-(oligosaccharide-(1->4)-N-acetyl-beta-D-glucosaminyl-(1->4)-N-acetyl-beta-D-glucosaminyl)-L-asparaginyl-[protein] + a di-trans,poly-cis-dolichyl diphosphate + H(+) [RHEA:22980]
Member: GDP-Man:Man2GlcNAc2-PP-dolichol alpha-1,6-mannosyltransferase (EC 2.4.1.257); GDP-Man:Man1GlcNAc2-PP-dolichol alpha-1,3-mannosyltransferase (EC 2.4.1.132). Genes: AXG93_773s1230 (A0A176WA34)
  an alpha-D-Man-(1->3)-beta-D-Man-(1->4)-beta-D-GlcNAc-(1->4)-alpha-D-GlcNAc-diphospho-di-trans,poly-cis-dolichol + GDP-alpha-D-mannose = an alpha-D-Man-(1->3)-[alpha-D-Man-(1->6)]-beta-D-Man-(1->4)-beta-D-GlcNAc-(1->4)-alpha-D-GlcNAc-diphospho-di-trans,poly-cis-dolichol + GDP + H(+) [RHEA:29519]
  a beta-D-Man-(1->4)-beta-D-GlcNAc-(1->4)-alpha-D-GlcNAc-diphospho-di-trans,poly-cis-dolichol + GDP-alpha-D-mannose = an alpha-D-Man-(1->3)-beta-D-Man-(1->4)-beta-D-GlcNAc-(1->4)-alpha-D-GlcNAc-diphospho-di-trans,poly-cis-dolichol + GDP + H(+) [RHEA:29515]
Member: GDP-Man:Man3GlcNAc2-PP-dolichol alpha-1,2-mannosyltransferase (EC 2.4.1.131). Genes: AXG93_313s1140 (A0A176VE22)
  an alpha-D-Man-(1->3)-[alpha-D-Man-(1->6)]-beta-D-Man-(1->4)-beta-D-GlcNAc-(1->4)-alpha-D-GlcNAc-diphospho-di-trans,poly-cis-dolichol + 2 GDP-alpha-D-mannose = an alpha-D-Man-(1->2)-alpha-D-Man-(1->2)-alpha-D-Man-(1->3)-[alpha-D-Man-(1->6)]-beta-D-Man-(1->4)-beta-D-GlcNAc-(1->4)-alpha-D-GlcNAc-diphospho-di-trans,poly-cis-dolichol + 2 GDP + 2 H(+) [RHEA:29523]
Member: dolichyl-P-Man:Man7GlcNAc2-PP-dolichol alpha-1,6-mannosyltransferase (EC 2.4.1.260). Genes: AXG93_632s1180 (A0A176WHD6)
  an alpha-D-Man-(1->2)-alpha-D-Man-(1->2)-alpha-D-Man-(1->3)-[alpha-D-Man-(1->2)-alpha-D-Man-(1->3)-alpha-D-Man-(1->6)]-beta-D-Man-(1->4)-beta-D-GlcNAc-(1->4)-alpha-D-GlcNAc-diphospho-di-trans,poly-cis-dolichol + a di-trans,poly-cis-dolichyl beta-D-mannosyl phosphate = an alpha-D-Man-(1->2)-alpha-D-Man-(1->2)-alpha-D-Man-(1->3)-[alpha-D-Man-(1->2)-alpha-D-Man-(1->3)-[alpha-D-Man-(1->6)]-alpha-D-Man-(1->6)]-beta-D-Man-(1->4)-beta-D-GlcNAc-(1->4)-alpha-D-GlcNAc-diphospho-di-trans,poly-cis-dolichol + a di-trans,poly-cis-dolichyl phosphate + H(+) [RHEA:29535]
Member: ditrans,polycis-polyprenyl diphosphate synthase [(2E,6E)-farnesyl diphosphate specific] (EC 2.5.1.87). Genes: AXG93_2018s1280 (A0A176WEE2)
  n isopentenyl diphosphate + (2E,6E)-farnesyl diphosphate = a di-trans,poly-cis-polyprenyl diphosphate + n diphosphate [RHEA:53008]
Other members. Genes: AXG93_2062s1460 (A0A176VGT9), AXG93_517s1010 (A0A176VHZ9), AXG93_3818s1090 (A0A176VIH0), AXG93_2269s1100 (A0A176VII2), AXG93_4012s1080 (A0A176VJN7), AXG93_2550s1320 (A0A176VLJ3), AXG93_939s1350 (A0A176VNS1), AXG93_1630s1080 (A0A176VS03), AXG93_4620s2000 (A0A176VYV1), AXG93_4476s1080 (A0A176W6K3), AXG93_1617s1260 (A0A176W7Z1), AXG93_684s1340 (A0A176W8W8), AXG93_3678s1030 (A0A176WAF0), AXG93_2815s1040 (A0A176WEA0), AXG93_4485s1060 (A0A176WFR1), AXG93_2772s1160 (A0A176WFW1), AXG93_2153s1060 (A0A176WJN6), AXG93_3105s1190 (A0A176WLM7), AXG93_392s1250 (A0A176WQ90), AXG93_4225s1480 (A0A176WTG8)

Pathway: protein glycosylation (protein modification) in Marchantia polymorpha subsp. ruderalis.
